A KEGG organism pathway
Organism: Mycobacterium malmoense (Prokaryotes > Bacteria > Actinomycetota > Mycobacterium)
Projected from a reference pathway through KEGG orthologs, so not all of it need apply to this organism.

## Reaction sequence 1
1. 3-Phospho-D-glycerate => 3-Phosphonooxypyruvate. 3-Phospho-D-glycerate + NAD+ <=> 3-Phosphonooxypyruvate + NADH + H+ (R01513, EC 1.1.1.95). Catalysed by D-3-phosphoglycerate dehydrogenase / 2-oxoglutarate reductase: K3U93_04530, serA (K3U93_07575).
2. 3-Phosphonooxypyruvate => O-Phospho-L-serine. O-Phospho-L-serine + 2-Oxoglutarate <=> 3-Phosphonooxypyruvate + L-Glutamate (R04173, EC 2.6.1.52). Catalysed by phosphoserine aminotransferase: serC (K3U93_20215).
3. O-Phospho-L-serine => L-Serine. O-Phospho-L-serine + H2O <=> L-Serine + Orthophosphate (R00582, EC 3.1.3.3). Catalysed by phosphoserine phosphatase: serB (K3U93_07365).

## Reaction sequence 2
1. 5-Amino-6-(1-D-ribitylamino)uracil => 5-Amino-5-(4-hydroxybenzyl)-6-(D-ribitylimino)-5,6-dihydrouracil. 5-Amino-6-(1-D-ribitylamino)uracil + L-Tyrosine + S-Adenosyl-L-methionine <=> 5-Amino-5-(4-hydroxybenzyl)-6-(D-ribitylimino)-5,6-dihydrouracil + Iminoglycine + L-Methionine + 5'-Deoxyadenosine (R12161, EC 2.5.1.147). Catalysed by FO synthase: K3U93_18445.
2. 5-Amino-5-(4-hydroxybenzyl)-6-(D-ribitylimino)-5,6-dihydrouracil => 7,8-Didemethyl-8-hydroxy-5-deazariboflavin. 5-Amino-5-(4-hydroxybenzyl)-6-(D-ribitylimino)-5,6-dihydrouracil + S-Adenosyl-L-methionine <=> 7,8-Didemethyl-8-hydroxy-5-deazariboflavin + Ammonia + L-Methionine + 5'-Deoxyadenosine (R12162, EC 4.3.1.32). Catalysed by FO synthase: K3U93_18445.
3. New starting compound: (2S)-2-Phospholactate => (2S)-Lactyl-2-diphospho-5'-guanosine. (2S)-2-Phospholactate + GTP <=> (2S)-Lactyl-2-diphospho-5'-guanosine + Diphosphate (R09397, EC 2.7.7.68). Catalysed by 2-phospho-L-lactate/phosphoenolpyruvate guanylyltransferase: cofC (K3U93_07645).
4. (2S)-Lactyl-2-diphospho-5'-guanosine + 7,8-Didemethyl-8-hydroxy-5-deazariboflavin => Coenzyme F420-0. 7,8-Didemethyl-8-hydroxy-5-deazariboflavin + (2S)-Lactyl-2-diphospho-5'-guanosine <=> Coenzyme F420-0 + GMP (R09398, EC 2.7.8.28). Catalysed by LPPG:FO 2-phospho-L-lactate transferase: cofD (K3U93_05775).
5. Coenzyme F420-0 => Coenzyme F420-1. Coenzyme F420-0 + GTP + L-Glutamate <=> Coenzyme F420-1 + GDP + Orthophosphate (R09399, EC 6.3.2.31). Catalysed by dehydro coenzyme F420 reductase / coenzyme F420-0:L-glutamate ligase / coenzyme F420-1:gamma-L-glutamate ligase: K3U93_05770.
6. Coenzyme F420-1 => Coenzyme F420. Coenzyme F420-1 + GTP + L-Glutamate <=> Coenzyme F420 + GDP + Orthophosphate (R09400, EC 6.3.2.34). Catalysed by dehydro coenzyme F420 reductase / coenzyme F420-0:L-glutamate ligase / coenzyme F420-1:gamma-L-glutamate ligase: K3U93_05770.

## Reaction sequence 3 (genes listed for only part of it)
1. D-Ribulose 5-phosphate + Formaldehyde => D-arabino-Hex-3-ulose 6-phosphate. Reaction R05338. No gene is listed for this step.
2. D-arabino-Hex-3-ulose 6-phosphate => D-Fructose 6-phosphate. Reaction R05339. No gene is listed for this step.
3. D-Fructose 6-phosphate => D-Fructose 1,6-bisphosphate. ATP + D-Fructose 6-phosphate <=> ADP + D-Fructose 1,6-bisphosphate (R00756, EC 2.7.1.11). Catalysed by 6-phosphofructokinase 2: K3U93_06505; ATP-dependent phosphofructokinase / diphosphate-dependent phosphofructokinase: K3U93_07515.
4. D-Fructose 1,6-bisphosphate <=> D-Glyceraldehyde 3-phosphate. D-Fructose 1,6-bisphosphate <=> Glycerone phosphate + D-Glyceraldehyde 3-phosphate (R01068, EC 4.1.2.13). Catalysed by fructose-bisphosphate aldolase, class I: K3U93_00595; fructose-bisphosphate aldolase, class II: fbaA (K3U93_02830).

## Further reactions
* Glycine => L-Serine. 5,10-Methylenetetrahydrofolate + Glycine + H2O <=> Tetrahydrofolate + L-Serine (R00945, EC 2.1.2.1). Catalysed by glycine hydroxymethyltransferase: K3U93_19070.
* 2-Phospho-D-glycerate <=> Phosphoenolpyruvate. 2-Phospho-D-glycerate <=> Phosphoenolpyruvate + H2O (R00658, EC 4.2.1.11). Catalysed by enolase 1/2/3: eno (K3U93_19350), eno (K3U93_00615), K3U93_07165.
* Phosphoenolpyruvate => Oxaloacetate. Orthophosphate + Oxaloacetate <=> H2O + Phosphoenolpyruvate + CO2 (R00345, EC 4.1.1.31). Catalysed by phosphoenolpyruvate carboxylase: ppc (K3U93_10230).
* Oxaloacetate => (S)-Malate. (S)-Malate + NAD+ <=> Oxaloacetate + NADH + H+ (R00342, EC 1.1.1.37). Catalysed by malate dehydrogenase: K3U93_18010.
* 5,10-Methylenetetrahydromethanopterin => 5-Methyl-5,6,7,8-tetrahydromethanopterin. 5,10-Methylenetetrahydromethanopterin + Reduced coenzyme F420 <=> 5-Methyl-5,6,7,8-tetrahydromethanopterin + Coenzyme F420 (R04464, EC 1.5.98.2). Catalysed by 5,10-methylenetetrahydromethanopterin reductase: K3U93_09515.
* Acetate <=> Acetyl phosphate. ATP + Acetate <=> ADP + Acetyl phosphate (R00315, EC 2.7.2.1). Catalysed by acetate kinase: K3U93_02980.
* Acetyl phosphate <=> Acetyl-CoA. Acetyl-CoA + Orthophosphate <=> CoA + Acetyl phosphate (R00230, EC 2.3.1.8). Catalysed by phosphate acetyltransferase: pta (K3U93_02975).
* Acetate <=> Acetyl-CoA. ATP + Acetate + CoA <=> AMP + Diphosphate + Acetyl-CoA (R00235, EC 6.2.1.1). Catalysed by acetyl-CoA synthetase: acs (K3U93_23155).
* (2R)-3-Sulfolactate => 3-Sulfopyruvate. (2R)-3-Sulfolactate + NAD+ <=> 3-Sulfopyruvate + NADH + H+ (R07136, EC 1.1.1.37). Catalysed by malate dehydrogenase: K3U93_18010.
* D-Fructose 1,6-bisphosphate => D-Fructose 6-phosphate. D-Fructose 1,6-bisphosphate + H2O <=> D-Fructose 6-phosphate + Orthophosphate (R00762, EC 3.1.3.11). Catalysed by fructose-1,6-bisphosphatase II: glpX (K3U93_19035).
* L-Serine => 5,10-Methylenetetrahydromethanopterin. L-Serine + 5,6,7,8-Tetrahydromethanopterin <=> 5,10-Methylenetetrahydromethanopterin + Glycine + H2O (R09099, EC 2.1.2.1). Catalysed by glycine hydroxymethyltransferase: K3U93_19070.
* 2-Phospho-D-glycerate <=> 3-Phospho-D-glycerate (R01518, EC 5.4.2.11). Catalysed by 2,3-bisphosphoglycerate-dependent phosphoglycerate mutase: K3U93_20950.
* Phosphoenolpyruvate => Enolpyruvoyl-2-diphospho-5'-guanosine. Phosphoenolpyruvate + GTP <=> Enolpyruvoyl-2-diphospho-5'-guanosine + Diphosphate (R12646, EC 2.7.7.105). Catalysed by 2-phospho-L-lactate/phosphoenolpyruvate guanylyltransferase: cofC.
* Enolpyruvoyl-2-diphospho-5'-guanosine + 7,8-Didemethyl-8-hydroxy-5-deazariboflavin => Dehydro coenzyme F420-0. Enolpyruvoyl-2-diphospho-5'-guanosine + 7,8-Didemethyl-8-hydroxy-5-deazariboflavin <=> GMP + Dehydro coenzyme F420-0 (R12648, EC 2.7.8.28). Catalysed by LPPG:FO 2-phospho-L-lactate transferase: cofD.
* Dehydro coenzyme F420-0 => Coenzyme F420-0. Coenzyme F420-0 + FMN <=> Dehydro coenzyme F420-0 + Reduced FMN (R12720, EC 1.3.8.17). Catalysed by dehydro coenzyme F420 reductase / coenzyme F420-0:L-glutamate ligase / coenzyme F420-1:gamma-L-glutamate ligase: K3U93_05770.
* Formate => CO2. Formate + NAD+ <=> H+ + CO2 + NADH (R00519, EC 1.17.1.9). Catalysed by formate dehydrogenase: K3U93_21480, K3U93_02115.
* Pyruvate => Phosphoenolpyruvate. ATP + Pyruvate + H2O <=> AMP + Phosphoenolpyruvate + Orthophosphate (R00199, EC 2.7.9.2). Catalysed by pyruvate, water dikinase: ppsA (K3U93_00740).
* S-(Hydroxymethyl)glutathione => S-Formylglutathione. S-(Hydroxymethyl)glutathione + NAD+ <=> S-Formylglutathione + NADH + H+ (R06983, EC 1.1.1.284). Catalysed by S-(hydroxymethyl)glutathione dehydrogenase / alcohol dehydrogenase: K3U93_22055.

This pathway is Methane metabolism - Mycobacterium malmoense.
KEGG pathway mmam00680
Class: Metabolism > Energy metabolism

## Modules complete in this genome
* Serine biosynthesis, glycerate-3P => serine (M00020)
